A KEGG organism pathway
Organism: Solitalea lacus (Prokaryotes > Bacteria > Bacteroidota > Solitalea)
Projected from a reference pathway through KEGG orthologs, so not all of it need apply to this organism.

[Reaction sequence 1]
1. Phosphoenolpyruvate + CO2 => Oxaloacetate. Orthophosphate + Oxaloacetate <=> H2O + Phosphoenolpyruvate + CO2 (R00345, EC 4.1.1.31). Catalysed by phosphoenolpyruvate carboxylase: L2B55_17565.
2. Oxaloacetate => (S)-Malate. (S)-Malate + NAD+ <=> Oxaloacetate + NADH + H+ (R00342, EC 1.1.1.37). Catalysed by malate dehydrogenase: mdh (L2B55_06355).

[Reaction sequence 2 (genes listed for only part of it)]
1. CO2 + D-Ribulose 1,5-bisphosphate => 3-Phospho-D-glycerate. Reaction R00024. No gene is listed for this step.
2. 3-Phospho-D-glycerate => 3-Phospho-D-glyceroyl phosphate. ATP + 3-Phospho-D-glycerate <=> ADP + 3-Phospho-D-glyceroyl phosphate (R01512, EC 2.7.2.3). Catalysed by phosphoglycerate kinase: L2B55_15135.
3. 3-Phospho-D-glyceroyl phosphate => D-Glyceraldehyde 3-phosphate. D-Glyceraldehyde 3-phosphate + Orthophosphate + NAD+ <=> 3-Phospho-D-glyceroyl phosphate + NADH + H+ (R01061, EC 1.2.1.12). Catalysed by glyceraldehyde 3-phosphate dehydrogenase (phosphorylating): gap (L2B55_06310), L2B55_10795, gap (L2B55_15140).
4. D-Glyceraldehyde 3-phosphate <=> Glycerone phosphate (R01015, EC 5.3.1.1). Catalysed by triosephosphate isomerase (TIM): tpiA (L2B55_07600).
5. D-Glyceraldehyde 3-phosphate + Glycerone phosphate => D-Fructose 1,6-bisphosphate. D-Fructose 1,6-bisphosphate <=> Glycerone phosphate + D-Glyceraldehyde 3-phosphate (R01068, EC 4.1.2.13). Catalysed by fructose-bisphosphate aldolase, class II: fbaA (L2B55_12865); fructose-bisphosphate aldolase, class I: L2B55_12840.
6. D-Fructose 1,6-bisphosphate => D-Fructose 6-phosphate. D-Fructose 1,6-bisphosphate + H2O <=> D-Fructose 6-phosphate + Orthophosphate (R00762, EC 3.1.3.11). Catalysed by fructose-1,6-bisphosphatase I: fbp (L2B55_10665).
7. D-Fructose 6-phosphate + D-Glyceraldehyde 3-phosphate <=> D-Erythrose 4-phosphate + D-Xylulose 5-phosphate (R01067, EC 2.2.1.1). Catalysed by transketolase: L2B55_06645, L2B55_06650.
8. D-Erythrose 4-phosphate + Glycerone phosphate => Sedoheptulose 1,7-bisphosphate. Sedoheptulose 1,7-bisphosphate <=> Glycerone phosphate + D-Erythrose 4-phosphate (R01829, EC 4.1.2.13). Catalysed by fructose-bisphosphate aldolase, class II: fbaA; fructose-bisphosphate aldolase, class I: L2B55_12840.
9. From the product of step 7: D-Erythrose 4-phosphate + D-Fructose 6-phosphate => Sedoheptulose 7-phosphate + D-Glyceraldehyde 3-phosphate. Sedoheptulose 7-phosphate + D-Glyceraldehyde 3-phosphate <=> D-Erythrose 4-phosphate + D-Fructose 6-phosphate (R08575, EC 2.2.1.2). Catalysed by transaldolase: fsa (L2B55_12240).
10. From the product of step 8: Sedoheptulose 1,7-bisphosphate => Sedoheptulose 7-phosphate. Reaction R01845. No gene is listed for this step.
11. Sedoheptulose 7-phosphate + D-Glyceraldehyde 3-phosphate <=> D-Ribose 5-phosphate + D-Xylulose 5-phosphate (R01641, EC 2.2.1.1). Catalysed by transketolase: L2B55_06645, L2B55_06650.
12. D-Ribose 5-phosphate <=> D-Ribulose 5-phosphate (R01056, EC 5.3.1.6). Catalysed by ribose 5-phosphate isomerase B: rpiB (L2B55_17390).
13. From the product of step 11: D-Xylulose 5-phosphate => D-Ribulose 5-phosphate. D-Ribulose 5-phosphate <=> D-Xylulose 5-phosphate (R01529, EC 5.1.3.1). Catalysed by ribulose-phosphate 3-epimerase: rpe (L2B55_10940).
14. D-Ribulose 5-phosphate => D-Ribulose 1,5-bisphosphate. Reaction R01523. No gene is listed for this step.

[Further reactions]
Oxaloacetate => Phosphoenolpyruvate. ATP + Oxaloacetate <=> ADP + Phosphoenolpyruvate + CO2 (R00341, EC 4.1.1.49). Catalysed by phosphoenolpyruvate carboxykinase (ATP): pckA (L2B55_00850).
(S)-Malate <=> Pyruvate + CO2. (S)-Malate + NADP+ <=> Pyruvate + CO2 + NADPH + H+ (R00216, EC 1.1.1.40). Catalysed by malate dehydrogenase (oxaloacetate-decarboxylating)(NADP+): L2B55_03735, L2B55_14215.

This pathway is Carbon fixation in photosynthetic organisms - Solitalea lacus.
KEGG pathway slas00710
Class: Metabolism > Energy metabolism

[Modules complete in this genome]
CAM (Crassulacean acid metabolism), dark (M00168)
